Carbohydrate-active enzymes of one genome, by CAZy family (locus or protein name [GenBank protein]).
Glycoside Hydrolases (GH) in 12 proteins; GlycosylTransferases (GT) in 18 proteins; Carbohydrate-Binding Modules (CBM) in 3 proteins

GH13 (3): FSUH01515_FSANFRANCISCENSIS_UH015_15_00205 (Mall_1) [CAN3439956.1]; FSUH01515_FSANFRANCISCENSIS_UH015_15_00604 (Mall_2) (fragment) [CAN3440332.1]; FSUH01515_FSANFRANCISCENSIS_UH015_15_00603 (DexB) (fragment) [CAN3440331.1]
GH25 (1): FSUH01515_FSANFRANCISCENSIS_UH015_15_01113 [CAN3440800.1]
GH65 (2): FSUH01515_FSANFRANCISCENSIS_UH015_15_01432 (TrepP) [CAN3441108.1]; FSUH01515_FSANFRANCISCENSIS_UH015_15_00189 (MalP) [CAN3439940.1]
GH70 (2): FSUH01515_FSANFRANCISCENSIS_UH015_15_01417 (GtfC) (fragment) [CAN3441093.1]; FSUH01515_FSANFRANCISCENSIS_UH015_15_00140 [CAN3439894.1]
GH73 (4): FSUH01515_FSANFRANCISCENSIS_UH015_15_01134 (LytG) [CAN3440821.1]; FSUH01515_FSANFRANCISCENSIS_UH015_15_01258 [CAN3440937.1]; FSUH01515_FSANFRANCISCENSIS_UH015_15_01284 [CAN3440963.1]; FSUH01515_FSANFRANCISCENSIS_UH015_15_00273 [CAN3440023.1]
GT2 (5): FSUH01515_FSANFRANCISCENSIS_UH015_15_01304 [CAN3440983.1]; FSUH01515_FSANFRANCISCENSIS_UH015_15_00198 (ArnC) [CAN3439949.1]; FSUH01515_FSANFRANCISCENSIS_UH015_15_01106 (YfdH) [CAN3440794.1]; FSUH01515_FSANFRANCISCENSIS_UH015_15_01301 (EpsH) [CAN3440980.1]; FSUH01515_FSANFRANCISCENSIS_UH015_15_00192 [CAN3439943.1]
GT4 (5): FSUH01515_FSANFRANCISCENSIS_UH015_15_01090 [CAN3440778.1]; FSUH01515_FSANFRANCISCENSIS_UH015_15_00195 (EpsF) [CAN3439946.1]; FSUH01515_FSANFRANCISCENSIS_UH015_15_01089 (CpoA) [CAN3440777.1]; FSUH01515_FSANFRANCISCENSIS_UH015_15_01300 (RfaB) [CAN3440979.1]; FSUH01515_FSANFRANCISCENSIS_UH015_15_00194 (MshA) [CAN3439945.1]
GT14 (1): FSUH01515_FSANFRANCISCENSIS_UH015_15_01298 [CAN3440977.1]
GT28 (1): FSUH01515_FSANFRANCISCENSIS_UH015_15_01043 (MurG) [CAN3440755.1]
GT51 (2): FSUH01515_FSANFRANCISCENSIS_UH015_15_00621 (PbpF) [CAN3440348.1]; FSUH01515_FSANFRANCISCENSIS_UH015_15_00734 (PonA) [CAN3440460.1]
GT111 (1): FSUH01515_FSANFRANCISCENSIS_UH015_15_01305 [CAN3440984.1]
GT119 (2): FSUH01515_FSANFRANCISCENSIS_UH015_15_01015 (FtsW) [CAN3440727.1]; FSUH01515_FSANFRANCISCENSIS_UH015_15_00965 (RodA) [CAN3440678.1]
GT125 (1): FSUH01515_FSANFRANCISCENSIS_UH015_15_01306 [CAN3440985.1]
CBM50 (3): FSUH01515_FSANFRANCISCENSIS_UH015_15_00778 [CAN3440504.1]; FSUH01515_FSANFRANCISCENSIS_UH015_15_01320 [CAN3440999.1]; FSUH01515_FSANFRANCISCENSIS_UH015_15_00878 [CAN3440604.1]

The entry described above is Fructilactobacillus sanfranciscensis UH015_15.